Pathway: Drug metabolism - other enzymes - Apis dorsata (giant honeybee)
KEGG pathway adr00983
Organism: Apis dorsata (giant honeybee) (Eukaryotes > Animals > Insects > Hymenoptera)
Derived from the reference map by orthology, which does not show that the pathway is active here.
Only part of this genome's gene assignments is listed here.
Class: Metabolism > Xenobiotics biodegradation and metabolism

Reactions
* Capecitabine (JAN/USP/INN) => 5'-Deoxy-5-fluorocytidine. Capecitabine + H2O <=> 5'-Deoxy-5-fluorocytidine + 1-Pentanol + CO2 (R08220, EC 3.1.1.1). Catalysed by carboxylesterase 1: Est-6 (116185860).
* 5'-Deoxy-5-fluorocytidine => Doxifluridine (JP19/INN). 5'-Deoxy-5-fluorocytidine + H2O <=> 5'-Deoxy-5-fluorouridine + Ammonia (R08221, EC 3.5.4.5). Catalysed by cytidine deaminase: 102675283.
* Fluorouracil (JP19/USP/INN) => 5,6-Dihydro-5-fluorouracil. 5-FU + NADPH + H+ <=> 5,6-Dihydro-5-fluorouracil + NADP+ (R08226, EC 1.3.1.2). Catalysed by dihydropyrimidine dehydrogenase (NADP+): su(r) (102678555).
* 5,6-Dihydro-5-fluorouracil => alpha-Fluoro-beta-ureidopropionic acid. 5,6-Dihydro-5-fluorouracil + H2O <=> alpha-Fluoro-beta-ureidopropionic acid (R08227, EC 3.5.2.2). Catalysed by dihydropyrimidinase: CRMP (102679015).
* alpha-Fluoro-beta-ureidopropionic acid => alpha-Fluoro-beta-alanine. alpha-Fluoro-beta-ureidopropionic acid + H2O <=> alpha-Fluoro-beta-alanine + CO2 + Ammonia (R08228, EC 3.5.1.6). Catalysed by beta-ureidopropionase: pyd3 (102679812).
* Fluorouracil (JP19/USP/INN) <=> 5-Fluorouridine. 5-FU + alpha-D-Ribose 1-phosphate <=> 5-Fluorouridine + Orthophosphate (R08229, EC 2.4.2.3). Catalysed by uridine phosphorylase: 102672907.
* 5-Fluorouridine => 5-Fluorouridine monophosphate. 5-Fluorouridine + ATP <=> 5-Fluorouridine monophosphate + ADP (R08232, EC 2.7.1.48). Catalysed by uridine kinase: Uck (102670611).
* 5-Fluorouridine monophosphate => 5-Fluorouridine diphosphate. ATP + 5-Fluorouridine monophosphate <=> ADP + 5-Fluorouridine diphosphate (R11891, EC 2.7.4.14). Catalysed by UMP-CMP kinase: Dak1 (102678992).
* 5-Fluorouridine diphosphate => 5-Fluorodeoxyuridine diphosphate. 5-Fluorodeoxyuridine diphosphate + Thioredoxin disulfide + H2O <=> 5-Fluorouridine diphosphate + Thioredoxin (R11893, EC 1.17.4.1). Catalysed by ribonucleoside-diphosphate reductase subunit M1: RnrL (102672914); ribonucleoside-diphosphate reductase subunit M2: RnrS (102680366).
* 5-Fluorodeoxyuridine diphosphate => 5-Fluorodeoxyuridine triphosphate. ATP + 5-Fluorodeoxyuridine diphosphate <=> ADP + 5-Fluorodeoxyuridine triphosphate (R11895, EC 2.7.4.6). Catalysed by nucleoside-diphosphate kinase: nmdyn-D7 (102677492), awd (102678517).
* 5-Fluorodeoxyuridine monophosphate => 5-Fluorodeoxyuridine diphosphate. ATP + 5-Fluorodeoxyuridine monophosphate <=> ADP + 5-Fluorodeoxyuridine diphosphate (R11892, EC 2.7.4.14). Catalysed by UMP-CMP kinase: Dak1.
* 5-Fluorouridine diphosphate => 5-Fluorouridine triphosphate. ATP + 5-Fluorouridine diphosphate <=> ADP + 5-Fluorouridine triphosphate (R11894, EC 2.7.4.6). Catalysed by nucleoside-diphosphate kinase: nmdyn-D7, awd.
* Fluorouracil (JP19/USP/INN) => 5-Fluorouridine monophosphate. 5-FU + 5-Phospho-alpha-D-ribose 1-diphosphate <=> 5-Fluorouridine monophosphate + Diphosphate (R08231, EC 2.4.2.10). Catalysed by uridine monophosphate synthetase: r-l (102675987).
* Mercaptopurine (INN) => 6-Thiourate. 6-Mercaptopurine + 2 H2O + 2 Oxygen <=> 6-Thiourate + 2 Hydrogen peroxide (R08235, EC 1.17.3.2). Catalysed by xanthine dehydrogenase/oxidase: 102674479.
* 6-Thioinosine-5'-monophosphate => 6-Thioxanthine 5'-monophosphate. 6-Thioinosine-5'-monophosphate + NAD+ + H2O <=> 6-Thioxanthine 5'-monophosphate + NADH + H+ (R08240, EC 1.1.1.205). Catalysed by IMP dehydrogenase: ras (102681854).
* 6-Thioxanthine 5'-monophosphate => 6-Thioguanosine monophosphate. 6-Thioxanthine 5'-monophosphate + ATP + L-Glutamine + H2O <=> 6-Thioguanosine monophosphate + AMP + Diphosphate + L-Glutamate (R08244, EC 6.3.5.2). Catalysed by GMP synthase (glutamine-hydrolysing): bur (102675554).
* 6-Mercaptopurine ribonucleoside triphosphate => 6-Thioinosine-5'-monophosphate. 6-Mercaptopurine ribonucleoside triphosphate + H2O <=> 6-Thioinosine-5'-monophosphate + Diphosphate (R08243, EC 3.6.1.66). Catalysed by XTP/dITP diphosphohydrolase: 102680497.
* N-Acetylisoniazid => Isonicotinic acid + Acetylhydrazine. N-Acetylisoniazid + H2O <=> Acetylhydrazine + Isonicotinic acid (R08249, EC 3.1.1.1). Catalysed by carboxylesterase 1: Est-6.
* Isoniazid (JP19/USP/INN) => Hydrazine + Isonicotinic acid. Isoniazid + H2O <=> Isonicotinic acid + Hydrazine (R08251, EC 3.1.1.1). Catalysed by carboxylesterase 1: Est-6.
* Irinotecan (INN) => SN-38. Irinotecan + H2O <=> SN-38 + 1,4'-Bipiperidine-1'-carboxylic acid (R08255, EC 3.1.1.1). Catalysed by carboxylesterase 1: Est-6.
* SN-38 => SN38 glucuronide. SN-38 + UDP-glucuronate <=> SN38 glucuronide + UDP (R08259, EC 2.4.1.17). Catalysed by glucuronosyltransferase: 102672741, 102676530.
* SN38 glucuronide => SN-38. SN38 glucuronide + H2O <=> SN-38 + D-Glucuronate (R08260, EC 3.2.1.31). Catalysed by beta-glucuronidase: 102678553.
* NPC => SN-38. NPC + H2O <=> SN-38 + 4-Amino-1-piperidinecarboxylic acid (R08258, EC 3.1.1.1). Catalysed by carboxylesterase 1: Est-6.
